beta-Lactam resistance - Ruania alkalisoli
KEGG pathway halt01501
Organism: Ruania alkalisoli (Prokaryotes > Bacteria > Actinomycetota > Ruania)
Genes are placed on KEGG's reference pathway by orthology. The organism may not use every step.
Class: Human Diseases > Drug resistance: antimicrobial

[Interactions and regulation (reference wiring, genes placed by orthology)]
beta-Lactam antibiotics inhibits IM660_07900 [ftsI].
beta-Lactam antibiotics indirectly activates IM660_17355 [oppA]/IM660_17350 [oppB]/IM660_17345 [oppC].
IM660_17355 [oppA]/IM660_17350 [oppB]/IM660_17345 [oppC] indirectly activates IM660_15000 [nagZ]/IM660_06910 [nagZ]/IM660_10665 [nagZ].

[Genes]
IM660_15000: beta-N-acetylhexosaminidase [K01207; EC 3.2.1.52]
IM660_06910: glycoside hydrolase family 3 protein [K01207; EC 3.2.1.52]
IM660_10665: glycoside hydrolase family 3 C-terminal domain-containing protein [K01207; EC 3.2.1.52]
IM660_17355: peptide ABC transporter substrate-binding protein [K15580]
IM660_17350: ABC transporter permease [K15581]
IM660_17345: ABC transporter permease [K15582]
IM660_07900: penicillin-binding protein 2 [K03587; EC 3.4.16.4]
